# Salmonella infection - Python bivittatus (Burmese python)
KEGG pathway pbi05132
Organism: Python bivittatus (Burmese python) (Eukaryotes > Animals > Reptiles > Squamata)
Derived from the reference map by orthology, which does not show that the pathway is active here.
Class: Human Diseases > Infectious disease: bacterial

Interactions and regulation (reference wiring, genes placed by orthology):
* RAB5A/RAB5B/RAB5C binds PIK3C3.
* The complex of DYNC1H1 group (DYNC1H1, DYNC1I1, DYNC1I2, DYNC1LI2, DYNC1LI1, DYNC2LI1, DYNLL2, DYNLL1, DYNLRB2, DYNLRB1, DYNLT1, DYNLT3) + DCTN1 group (DCTN1, DCTN2, DCTN3, DCTN4, DCTN5, DCTN6, ACTR1B, ACTR1A, ACTR10) binds the complex of TUBA1A group (TUBA1A, 103049817 [TUBA], 103050012 [TUBA], 103050512 [TUBA], 103061301 [TUBA], 103061841 [TUBA], 103064347 [TUBA], 103065305 [TUBA], 112540734 [TUBA]) + TUBB group (TUBB, TUBB6, TUBB2A, TUBB1, TUBB4B, TUBB4A, TUBB3, 103062446 [TUBB]).
* RAB7A/RAB7B/103067281 [RAB7A] binds FYCO1.
* FYCO1 binds KIF5A group (KIF5A, KIF5C, KIF5B, KLC1, KLC2, KLC4, KLC3).
* KIF5A group binds the complex of TUBA1A group + TUBB group.
* ARL8B/ARL8A binds PLEKHM2.
* PLEKHM2 activates KIF5A group.
* The complex of EXOC7 + EXOC2 + EXOC5 binds 103055627 [EXOC4].
* PLEKHM2 inhibits RAB9A/RAB9B.
* RAB9A/RAB9B indirectly activates M6PR.
* RAB9A/RAB9B binds GCC2.
* GCC2 binds STX10.
* PFN1 group (PFN1, PFN4, PFN2, PFN3) indirectly activates ACTB/ACTG1.
* FLNA indirectly activates ACTB/ACTG1.
* The complex of ANXA2 + S100A10 binds AHNAK2/103063636 [AHNAK].
* AHNAK2/103063636 [AHNAK] binds ACTB/ACTG1.
* 103050544 [RALA]/103050785 [RALA] activates the complex of EXOC2 + 103055627 [EXOC4] + EXOC5.
* ARHGEF26 activates RHOG/103059558 [RHOG].
* RHOG/103059558 [RHOG] activates ELMO2.
* CDC42 indirectly activates NOD1 and PAK3.
* PAK3 activates MYO6 and RAF1 by phosphorylation.
* MYO6 indirectly activates PIK3CB group (PIK3CB, PIK3CA, PIK3CD, PIK3CG, PIK3C2A, PIK3C2B, 103063682 [PIK3CA_B_D]).
* PIK3CB group is linked to CYTH4 group (CYTH4, CYTH2, CYTH3, CYTH1) via Phosphatidylinositol-3,4,5-trisphosphate.
* PIK3CB group is linked to SNX9/SNX18/SNX33 via 1-Phosphatidyl-1D-myo-inositol 3,4-bisphosphate.
* SNX9/SNX18/SNX33 indirectly activates WASL/112542086 [WASL] and DNM2.
* CYTH4 group activates ARF6/103053714 [ARF6].
* ARF6/103053714 [ARF6] activates ARF1/103063261 [ARF1_2].
* ARF1/103063261 [ARF1_2] activates the complex of WASF3/103060915 [WASF3] + ABI1 + BRK1 + NCKAP1L/NCKAP1 + CYFIP2/CYFIP1.
* The complex of WASF3/103060915 [WASF3] + ABI1 + BRK1 + NCKAP1L/NCKAP1 + CYFIP2/CYFIP1 activates ACTR2 group (ACTR2, ACTR3B, ACTR3, ARPC5, ARPC5L, ARPC3, ARPC1A, ARPC1B, ARPC2, 103049979 [ACTR2]).
* ACTR2 group activates ACTB/ACTG1.
* RAF1 activates MAP2K1/MAP2K2 by phosphorylation.
* MAP2K1/MAP2K2 activates MAPK1/MAPK3 by phosphorylation.
* MAPK1/MAPK3 activates FOS/JUN.
* FOS/JUN induces expression of TNF, IL1B, IL6 and CXCL13/103060378 [IL8]/107326627 [IL8].
* NOD1 activates RIPK2/103051915 [RIPK2].
* RIPK2/103051915 [RIPK2] indirectly activates the complex of NFKB1 + RELA.
* The complex of NFKB1 + RELA induces expression of TNF, IL1B, IL6 and CXCL13/103060378 [IL8]/107326627 [IL8].
* RHOA/103048136 [RHOA] indirectly activates NOD1.
* RAC1 indirectly activates NOD1 and PAK3.
* RAC1 activates the complex of WASF3/103060915 [WASF3] + ABI1 + BRK1 + NCKAP1L/NCKAP1 + CYFIP2/CYFIP1.
* HSP90AB1/HSP90AA1/HSP90B1 activates RIPK2/103051915 [RIPK2].
* CSE1L activates KPNA1/KPNA4/KPNA3.
* KPNA1/KPNA4/KPNA3 activates the complex of NFKB1 + RELA.
* PKN1 indirectly inhibits the complex of NFKB1 + RELA.
* The complex of LY96 + TLR4 activates the complex of MYD88 + TIRAP.
* The complex of MYD88 + TIRAP activates IRAK1/IRAK4.
* IRAK1/IRAK4 activates TRAF6.
* TRAF6 activates the complex of MAP3K7 + TAB1/TAB3/103054952 [MAP3K7IP2].
* The complex of MAP3K7 + TAB1/TAB3/103054952 [MAP3K7IP2] activates the complex of IKBKB + CHUK + IKBKG, MAP2K3/MAP2K6 and MAP2K4/MAP2K7 by phosphorylation.
* The complex of IKBKB + CHUK + IKBKG phosphorylates NFKBIA and RPS3.
* NFKBIA dissociates from the complex of NFKB1 + RELA.
* RPS3 activates the complex of NFKB1 + RELA.
* MAP2K4/MAP2K7 activates MAPK10/MAPK9/103060996 [JNK] by phosphorylation.
* MAPK10/MAPK9/103060996 [JNK] activates FOS/JUN by phosphorylation.
* MAP2K3/MAP2K6 activates MAPK1/MAPK3 and MAPK14 group (MAPK14, MAPK13, MAPK12, MAPK11) by phosphorylation.
* MAPK14 group activates FOS/JUN.
* The complex of TLR2/103049109 [TLR2] + 103054268 [TLR6] activates the complex of MYD88 + TIRAP.
* The complex of MYD88 + TIRAP activates IRAK1/IRAK4.
* The complex of SKP1 + FBXO22 activates NFKBIA by ubiquitination.
* TLR5/103050967 [TLR5] activates MYD88.
* MYD88 activates IRAK1/IRAK4.
* HRAS activates RAF1.
* CTNNB1 activates TCF7 group (TCF7, TCF7L1, TCF7L2, LEF1).
* TCF7 group induces expression of MYC.
* TNF activates 103049228 [TNFRSF1A].
* 103049228 [TNFRSF1A] activates the complex of TRADD + TRAF2/103050015 [TRAF2] + RIPK1 + BIRC2.
* The complex of TRADD + TRAF2/103050015 [TRAF2] + RIPK1 + BIRC2 activates the complex of MAP3K7 + TAB1/TAB3/103054952 [MAP3K7IP2] and FADD.
* The complex of TRADD + TRAF2/103050015 [TRAF2] + RIPK1 + BIRC2 activates 103056331 [RIPK3] by phosphorylation.
* 103056331 [RIPK3] activates MLKL by phosphorylation.
* GAPDH activates the complex of TRADD + TRAF2/103050015 [TRAF2] + RIPK1 + BIRC2.
* RHOB/RHOH indirectly activates AKT2/AKT3/AKT1.
* AKT2/AKT3/AKT1 indirectly inhibits CASP3.
* TRAF6 indirectly inhibits BCL2.
* TRAF6 indirectly activates BAK1/103058396 [BAX]/103067636 [BAX].
* BAK1/103058396 [BAX]/103067636 [BAX] indirectly activates CYCS/103059920 [CYC].
* TNFSF10 activates 103057498 [TNFRSF10A_B]/103064527 [TNFRSF10A_B].
* 103057498 [TNFRSF10A_B]/103064527 [TNFRSF10A_B] activates FADD.
* NAIP activates NLRC4.
* NLRC4 activates the complex of 103066252 [PYCARD]/103066718 [PYCARD] + 103067193 [CASP1].
* The complex of 103066252 [PYCARD]/103066718 [PYCARD] + 103067193 [CASP1] indirectly activates 103067193 [CASP1].
* 103067193 [CASP1] activates 103051323 [IL18] and IL1B.
* AKT2/AKT3/AKT1 indirectly inhibits the complex of 103066252 [PYCARD]/103066718 [PYCARD] + 103067193 [CASP1].
* RAC1 indirectly activates 103067193 [CASP1].
* 103067193 [CASP1] indirectly activates 103067193 [CASP1].

Genes:
* GAPDH (103049649): glyceraldehyde-3-phosphate dehydrogenase [K00134; EC 1.2.1.12]
* PIK3C3 (103052307): phosphatidylinositol 3-kinase catalytic subunit type 3 [K00914; EC 2.7.1.137]
* PIK3CB (103049546): phosphatidylinositol 4,5-bisphosphate 3-kinase catalytic subunit beta isoform [K00922; EC 2.7.1.153]
* PIK3CA (103050043): phosphatidylinositol 4,5-bisphosphate 3-kinase catalytic subunit alpha isoform [K00922; EC 2.7.1.153]
* PIK3CD (103061550): phosphatidylinositol 4,5-bisphosphate 3-kinase catalytic subunit delta isoform [K00922; EC 2.7.1.153]
* 103063682: phosphatidylinositol 4,5-bisphosphate 3-kinase catalytic subunit alpha isoform-like isoform X1 [K00922; EC 2.7.1.153]
* PIK3C2A (103049748): phosphatidylinositol 4-phosphate 3-kinase C2 domain-containing subunit alpha [K00923; EC 2.7.1.154]
* PIK3C2B (103055047): phosphatidylinositol 4-phosphate 3-kinase C2 domain-containing subunit beta isoform X2 [K00923; EC 2.7.1.154]
* 103067193: caspase-1-like [K01370; EC 3.4.22.36]
* CTNNB1 (103061673): catenin beta 1 [K02105]
* 103058396: apoptosis regulator BAX-like [K02159]
* 103067636: apoptosis regulator BAX-like isoform X2 [K02159]
* BCL2 (103059077): apoptosis regulator Bcl-2 isoform X1 [K02161]
* CASP3 (103049711): caspase-3 isoform X1 [K02187; EC 3.4.22.56]
* FADD (103054174): FAS-associated death domain protein [K02373]
* NFKB1 (103049819): nuclear factor NF-kappa-B p105 subunit [K02580]
* TCF7 (103067042): transcription factor 7 [K02620]
* HRAS (103065743): GTPase HRas [K02833]
* RIPK1 (103062047): receptor-interacting serine/threonine-protein kinase 1 isoform X1 [K02861; EC 2.7.11.1]
* RPS3 (103058108): small subunit ribosomal protein S3e [K02985]
* SKP1 (103066791): S-phase kinase-associated protein 1 [K03094]
* TNF (103052729): tumor necrosis factor superfamily, member 2 [K03156]
* 103049228: tumor necrosis factor receptor superfamily member 1A [K03158]
* TRADD (103061514): tumor necrosis factor receptor type 1-associated DEATH domain protein isoform X2 [K03171]
* 103050015: TNF receptor-associated factor 2-like [K03173; EC 2.3.2.27]
* TRAF2 (103066991): TNF receptor-associated factor 2 isoform X2 [K03173; EC 2.3.2.27]
* TRAF6 (103052063): TNF receptor-associated factor 6 [K03175; EC 2.3.2.27]
* 103050052: thioredoxin [K03671]
* 112540230: thioredoxin-like [K03671]
* HSP90AB1 (103060535): heat shock protein HSP 90-beta [K04079]
* HSP90AA1 (103062969): heat shock protein HSP 90-alpha [K04079]
* RAF1 (103054563): RAF proto-oncogene serine/threonine-protein kinase isoform X1 [K04366; EC 2.7.11.1]
* MAP2K1 (103051071): dual specificity mitogen-activated protein kinase kinase 1 [K04368; EC 2.7.12.2]
* MAP2K2 (103067786): dual specificity mitogen-activated protein kinase kinase 2 isoform X1 [K04369; EC 2.7.12.2]
* MAPK1 (103052178): mitogen-activated protein kinase 1 [K04371; EC 2.7.11.24]
* MAPK3 (103059169): mitogen-activated protein kinase 1 [K04371; EC 2.7.11.24]
* MYC (103057606): Myc proto-oncogene protein [K04377]
* FOS (103049145): proto-oncogene c-Fos [K04379]
* RAC1 (103055010): ras-related C3 botulinum toxin substrate 1 [K04392]
* CDC42 (103053939): cell division control protein 42 homolog isoform X1 [K04393]
* CASP7 (103054928): caspase-7 [K04397; EC 3.4.22.60]
* 103066503: caspase-3-like [K04397; EC 3.4.22.60]
* TAB1 (103054695): TGF-beta-activated kinase 1 and MAP3K7-binding protein 1 isoform X1 [K04403]
* 103054952: TAK1-binding protein 2 [K04404]
* MAP3K7 (103067633): mitogen-activated protein kinase kinase kinase 7 isoform X1 [K04427; EC 2.7.11.25]
* MAP2K4 (103061657): dual specificity mitogen-activated protein kinase kinase 4 [K04430; EC 2.7.12.2]
* MAP2K7 (103066234): dual specificity mitogen-activated protein kinase kinase 7 isoform X1 [K04431; EC 2.7.12.2]
* MAP2K3 (103065723): dual specificity mitogen-activated protein kinase kinase 3 [K04432; EC 2.7.12.2]
* MAP2K6 (103058491): dual specificity mitogen-activated protein kinase kinase 6 isoform X1 [K04433; EC 2.7.12.2]
* FLNA (103063627): filamin-A [K04437]
* MAPK10 (103049456): mitogen-activated protein kinase 10 isoform X1 [K04440; EC 2.7.11.24]
* MAPK9 (103059296): mitogen-activated protein kinase 9 isoform X1 [K04440; EC 2.7.11.24]
* 103060996: mitogen-activated protein kinase 8 [K04440; EC 2.7.11.24]
* MAPK14 (103053438): mitogen-activated protein kinase 14 isoform X1 [K04441; EC 2.7.11.24]
* MAPK13 (103053997): mitogen-activated protein kinase 13 [K04441; EC 2.7.11.24]
* MAPK12 (103063187): mitogen-activated protein kinase 12 isoform X1 [K04441; EC 2.7.11.24]
* MAPK11 (103063888): mitogen-activated protein kinase 11 isoform X1 [K04441; EC 2.7.11.24]
* JUN (103057921): transcription factor AP-1 [K04448]
* AKT2 (103055559): RAC-beta serine/threonine-protein kinase [K04456; EC 2.7.11.1]
* AKT3 (103058510): RAC-gamma serine/threonine-protein kinase isoform X1 [K04456; EC 2.7.11.1]
* AKT1 (103061866): RAC-alpha serine/threonine-protein kinase [K04456; EC 2.7.11.1]
* CHUK (103061898): inhibitor of nuclear factor kappa-B kinase subunit alpha [K04467; EC 2.7.11.10]
* TCF7L1 (103066724): transcription factor 7-like 1 [K04490]
* TCF7L2 (103067231): transcription factor 7-like 2 [K04491]
* LEF1 (103064656): lymphoid enhancer-binding factor 1 [K04492]
* 103048136: transforming protein RhoA-like [K04513]
* RHOA (103049329): transforming protein RhoA [K04513]
* IL1B (103055254): interleukin-1 beta [K04519]
* DCTN1 (103062410): dynactin subunit 1 [K04648]
* TNFSF10 (103056379): tumor necrosis factor ligand superfamily member 10 [K04721]
* 103057498: tumor necrosis factor receptor superfamily member 10A/B [K04722]
* 103064527: tumor necrosis factor receptor superfamily member 10A/B [K04722]
* MYD88 (103066844): myeloid differentiation primary response protein MyD88 [K04729]
* IRAK1 (103047962): interleukin-1 receptor-associated kinase 1 isoform X1 [K04730; EC 2.7.11.1]
* IRAK4 (103053361): interleukin-1 receptor-associated kinase 4 [K04733; EC 2.7.11.1]
* NFKBIA (103057929): NF-kappa-B inhibitor alpha [K04734]
* RELA (103050942): transcription factor p65 [K04735]
* LY96 (103064474): lymphocyte antigen 96 isoform X1 [K05400]
* TIRAP (103065850): toll/interleukin-1 receptor domain-containing adapter protein [K05403]
* IL6 (103067562): interleukin-6 [K05405]
* 103051323: interleukin 18 [K05482]
* ACTB (103050159): actin-like protein 8 [K05692]
* ACTG1 (103063147): actin, cytoplasmic 2 [K05692]
* PAK3 (103051014): serine/threonine-protein kinase PAK 3 [K05733; EC 2.7.11.1]
* CYFIP2 (103047989): cytoplasmic FMR1 interacting protein [K05749]
* CYFIP1 (103056989): cytoplasmic FMR1 interacting protein [K05749]
* NCKAP1L (103048067): NCK-associated protein 1 [K05750]
* NCKAP1 (103066653): NCK-associated protein 1 [K05750]
* BRK1 (103052778): chromosome 3 open reading frame 10 [K05752]
* ARPC5 (103063990): actin related protein 2/3 complex, subunit 5 [K05754]
* ARPC5L (103067739): actin related protein 2/3 complex, subunit 5 [K05754]
* ARPC3 (103048651): actin related protein 2/3 complex, subunit 3 [K05756]
* ARPC1A (103049255): actin related protein 2/3 complex, subunit 1A/1B [K05757]
* ARPC1B (103067085): actin related protein 2/3 complex, subunit 1A/1B [K05757]
* ARPC2 (103066937): actin related protein 2/3 complex, subunit 2 [K05758]
* PFN1 (103054709): profilin [K05759]
* PFN4 (103059791): profilin [K05759]
* PFN2 (103063030): profilin [K05759]
* PFN3 (103064957): profilin [K05759]
* PKN1 (103056739): serine/threonine-protein kinase N1 isoform X2 [K06071; EC 2.7.11.13]
* WASF3 (103060633): WAS protein family, member 3 [K06083]
* 103060915: WAS protein family, member 3 [K06083]
* 103055627: exocyst complex component 4 [K06111]
* PTPRC (103054746): receptor-type tyrosine-protein phosphatase C isoform X1 [K06478; EC 3.1.3.48]
* PODXL (103051492): podocalyxin-like [K06817]
* EXOC7 (103048252): exocyst complex component 7 isoform X5 [K07195]
* IKBKB (103052688): inhibitor of nuclear factor kappa-B kinase subunit beta [K07209; EC 2.7.11.10]
* IKBKG (103053675): NF-kappa-B essential modulator isoform X1 [K07210]
* 103049817: tubulin alpha-4 chain [K07374]
* 103050012: tubulin alpha-3 chain [K07374]
* 103050512: tubulin alpha chain isoform X2 [K07374]
* 103061301: tubulin alpha-3 chain [K07374]
* 103061841: tubulin alpha-3 chain [K07374]
* TUBA1A (103062618): tubulin alpha-1A chain isoform X1 [K07374]
* 103064347: tubulin alpha-1C chain [K07374]
* 103065305: tubulin alpha-8 chain [K07374]
* 112540734: tubulin alpha-8 chain-like [K07374]
* TUBB (103053177): tubulin beta chain [K07375]
* TUBB6 (103057342): tubulin beta-6 chain [K07375]
* 103062446: tubulin beta-2 chain [K07375]
* TUBB2A (103062687): LOW QUALITY PROTEIN: tubulin beta-2A chain [K07375]
* TUBB1 (103064212): tubulin beta-6 chain [K07375]
* TUBB4B (103064351): tubulin beta-4B chain [K07375]
* TUBB4A (103067760): tubulin beta-4A chain [K07375]
* TUBB3 (103068275): tubulin beta-3 chain [K07375]
* 103050544: ras-related protein Ral-A-like [K07834]
* 103050785: ras-related protein Ral-A [K07834]
* RHOB (103055661): rho-related GTP-binding protein RhoB [K07856]
* RHOG (103053401): rho-related GTP-binding protein RhoG [K07863]
* 103059558: rho-related GTP-binding protein RhoG-like [K07863]
* RHOJ (103062484): rho-related GTP-binding protein RhoJ [K07864]
* RHOH (103050583): rho-related GTP-binding protein RhoH [K07873]
* RAB5A (103058604): ras-related protein Rab-5A [K07887]
* RAB5B (103054647): ras-related protein Rab-5B [K07888]
* RAB5C (103067681): ras-related protein Rab-5C [K07889]
* RAB7A (103053577): ras-related protein Rab-7a [K07897; EC 3.6.5.2]
* 103067281: ras-related protein rab7-like isoform X1 [K07897; EC 3.6.5.2]
* RAB7B (103067826): ras-related protein Rab-7b isoform X1 [K07898]
* RAB9A (103052825): ras-related protein Rab-9A [K07899]
* RAB9B (103064372): ras-related protein Rab-9B [K07900]
* ARF1 (103053151): ADP-ribosylation factor 1 [K07937]
* 103063261: ADP-ribosylation factor-like [K07937]
* 103053714: ADP-ribosylation factor 6-like isoform X1 [K07941]
* ARF6 (103056865): ADP-ribosylation factor 6 [K07941]
* ARL8B (103050410): ADP-ribosylation factor-like protein 8B-A [K07955]
* ARL8A (103063886): ADP-ribosylation factor-like protein 8A [K07955]
* NOD1 (103056503): nucleotide-binding oligomerization domain-containing protein 1 [K08727]
* CYCS (103054542): cytochrome c [K08738]
* 103059920: cytochrome c [K08738]
* 103051915: receptor-interacting serine/threonine-protein kinase 2-like [K08846; EC 2.7.11.1]
* RIPK2 (103067943): receptor-interacting serine/threonine-protein kinase 2 isoform X1 [K08846; EC 2.7.11.1]
* 103056331: receptor-interacting serine/threonine-protein kinase 3 [K08847; EC 2.7.11.1]
* MLKL (103064224): mixed lineage kinase domain-like protein [K08849; EC 2.7.11.1]
* HSP90B1 (103057693): endoplasmin [K09487]
* 103060378: interleukin 8 [K10030]
* 107326627: interleukin 8 [K10030]
* CXCL13 (112541766): C-X-C motif chemokine 13 [K10030]
* M6PR (103050217): cation-dependent mannose-6-phosphate receptor [K10089]
* 103049109: toll-like receptor 2 [K10159]
* TLR2 (103064827): toll-like receptor 2 isoform X2 [K10159]
* TLR4 (103060306): toll-like receptor 4 [K10160]
* 103050967: toll-like receptor 5 [K10168]
* TLR5 (103053936): toll-like receptor 5 [K10168]
* 103054268: toll-like receptor 6 [K10169]
* FBXO22 (103049415): F-box only protein 22 [K10302]
* MYL2 (103055734): myosin regulatory light chain 2 [K10351]
* MYO6 (103064690): myosin VI [K10358]
* KIF5A (103048284): kinesin family member 5 (plus-end-directed kinesin ATPase) [K10396; EC 5.6.1.3]
* KIF5C (103053582): kinesin family member 5 (plus-end-directed kinesin ATPase) [K10396; EC 5.6.1.3]
* KIF5B (103067802): kinesin family member 5 (plus-end-directed kinesin ATPase) [K10396; EC 5.6.1.3]
* KLC1 (103057260): kinesin light chain [K10407]
* KLC2 (103062454): kinesin light chain [K10407]
* KLC4 (103063704): kinesin light chain [K10407]
* KLC3 (103067777): kinesin light chain [K10407]
* DYNC1H1 (103068093): cytoplasmic dynein 1 heavy chain 1 isoform X1 [K10413]
* DYNC1I1 (103063723): cytoplasmic dynein 1 intermediate chain 1 [K10415]
* DYNC1I2 (103064846): cytoplasmic dynein 1 intermediate chain 2 isoform X1 [K10415]
* DYNC1LI2 (103052645): cytoplasmic dynein 1 light intermediate chain 2 [K10416]
* DYNC1LI1 (103055503): cytoplasmic dynein 1 light intermediate chain 1 [K10416]
* DYNC2LI1 (103050695): cytoplasmic dynein 2 light intermediate chain 1 [K10417]
* DYNLL2 (103055443): dynein light chain LC8-type [K10418]
* DYNLL1 (103062584): dynein light chain LC8-type [K10418]
* DYNLRB2 (103056537): dynein light chain roadblock-type [K10419]
* DYNLRB1 (103062820): dynein light chain roadblock-type [K10419]
* DYNLT1 (103049395): dynein light chain Tctex-type 1/3 [K10420]
* DYNLT3 (103068132): dynein light chain Tctex-type 1/3 [K10420]
* DCTN2 (103048665): dynactin subunit 2 isoform X1 [K10424]
* DCTN3 (103054971): dynactin subunit 3 [K10425]
* DCTN4 (103064675): dynactin subunit 4 [K10426]
* DCTN5 (103059675): dynactin subunit 5 [K10427]
* DCTN6 (103066123): dynactin subunit 6 [K10428]
* MYL5 (103060382): myosin regulatory light chain 5 [K12753]
* MYL7 (103062019): myosin regulatory light chain 7 [K12754]
* MYL9 (103055069): myosin regulatory light chain 9 [K12755]
* MYL10 (103059539): myosin regulatory light chain 10 [K12756]
* 103060959: myosin regulatory light chain 12 [K12757]
* MYL11 (103065656): fast skeletal myosin light chain 2 [K12758]
* TAB3 (103059092): TAK1-binding protein 3 [K12793]
* 103066252: apoptosis-associated speck-like protein containing a CARD [K12799]
* 103066718: apoptosis-associated speck-like protein containing a CARD [K12799]
* NLRC4 (103057003): NLR family CARD domain-containing protein 4 [K12805]
* NAIP (103063161): baculoviral IAP repeat-containing protein 1 [K12807]
* ARHGEF26 (103056007): Rho guanine nucleotide exchange factor 26 [K13744]
* BAK1 (103053500): bcl-2 homologous antagonist/killer [K14021]
* PLEKHM2 (103059033): pleckstrin homology domain-containing family M member 2 [K15348]
* BIRC2 (103052845): baculoviral IAP repeat-containing protein 2 [K16060]
* ACTR1B (103060179): beta-centractin [K16575]
* ACTR1A (103060998): alpha-centractin isoform X1 [K16575]
* ACTR10 (103055750): actin-related protein 10 [K16576]
* ANXA2 (103062008): annexin A2 [K17092]
* 103049979: actin-related protein 2 [K17260]
* ACTR2 (103056628): actin-related protein 2 [K17260]
* S100A10 (103050798): protein S100-A10 [K17274]
* EXOC2 (103060607): exocyst complex component 2 [K17637]
* SNX9 (103048972): sorting nexin-9/18/33 [K17923]
* SNX18 (103051314): sorting nexin-9/18/33 [K17923]
* SNX33 (103054178): sorting nexin-9/18/33 [K17923]
* CSE1L (103057370): exportin-2 [K18423]
* CYTH4 (103056838): cytohesin [K18441]
* CYTH2 (103060407): cytohesin [K18441]
* CYTH3 (103063252): cytohesin [K18441]
* CYTH1 (103067857): cytohesin [K18441]
* ACTR3B (103054777): actin-related protein 3 [K18584]
* ACTR3 (103056843): actin-related protein 3 [K18584]
* ELMO2 (103060415): engulfment and cell motility protein 2 [K18985]
* EXOC5 (103058920): exocyst complex component 5 [K19984]
* VPS11 (103061399): vacuolar protein sorting-associated protein 11 [K20179]
* VPS16 (103061853): vacuolar protein sorting-associated protein 16 [K20180]
* VPS18 (103051441): vacuolar protein sorting-associated protein 18 [K20181]
* VPS33A (103062190): vacuolar protein sorting-associated protein 33A [K20182]
* VPS39 (103065970): Vam6/Vps39-like protein vacuolar protein sorting-associated protein 39 [K20183]
* VPS41 (103048690): vacuolar protein sorting-associated protein 41 [K20184]
* GCC2 (103049641): GRIP and coiled-coil domain-containing protein 2 [K20282]
* PIK3CG (103057875): phosphatidylinositol 4,5-bisphosphate 3-kinase catalytic subunit gamma isoform [K21289; EC 2.7.1.153]
* FYCO1 (103054392): FYVE and coiled-coil domain-containing protein 1 [K21954]
* PLEKHM1 (103057344): pleckstrin homology domain-containing family M member 1 [K23282]
* DNM2 (103057909): dynamin-2 isoform X1 [K23484; EC 3.6.5.5]
* KPNA4 (103061904): importin subunit alpha-4/3 [K23583]
* KPNA3 (103066468): importin subunit alpha-4/3 [K23583]
* WASL (103055172): neural Wiskott-Aldrich syndrome protein [K23612]
* 112542086: neural Wiskott-Aldrich syndrome protein [K23612]
* ABI1 (103059624): abl interactor 1 [K23649]
* AHNAK2 (103061728): protein AHNAK2 isoform X1 [K23934]
* 103063636: LOW QUALITY PROTEIN: neuroblast differentiation-associated protein AHNAK-like [K23934]
* ACBD3 (103053635): Golgi resident protein GCP60 [K23935]
* STX10 (103066023): syntaxin 10 [K23937]
* FHOD1 (103065919): FH1/FH2 domain-containing protein 1 [K23938]
* KPNA1 (103066253): importin subunit alpha-5 [K23940]
